L-phenylalanine degradation in Stanieria cyanosphaera PCC 7437

Class: Amino-acid degradation. Proteins placed by automatic annotation (unreviewed entries).

Other members. Genes: Sta7437_4263 (K9Y023)
